Organism: Phyllostachys edulis
Source: MapMan bin assignment (PLAZA 5.0)

Genes assigned to this bin (12):
PH02Gene06404, PH02Gene11282, PH02Gene11836, PH02Gene12023, PH02Gene20319, PH02Gene20322, PH02Gene23699, PH02Gene25428, PH02Gene27667, PH02Gene31795, PH02Gene38458, PH02Gene39771

MapMan bin: Cytoskeleton organisation > microtubular network > microtubule dynamics > microtubule-stabilizing factor (WDL)
Identifier: 20.1.5.2
Parent bin: Cytoskeleton organisation > microtubular network > microtubule dynamics
